Organism: Oryza sativa Japonica Group
Source: MapMan bin assignment (MapMan store resource 541)

Genes assigned to this bin (1):
- LOC4324479 (oxygen-evolving enhancer protein 1, chloroplastic)

MapMan bin: Photosynthesis > photophosphorylation > photosystem II > PS-II complex > oxygen-evolving center (OEC) extrinsic components > component OEC33/PsbO
Identifier: 1.1.1.2.2.1
Parent bin: Photosynthesis > photophosphorylation > photosystem II > PS-II complex > oxygen-evolving center (OEC) extrinsic components
